Hydrogen sulfide biosynthesis in Magnetospirillum gryphiswaldense MSR-1

Class: Sulfur metabolism. Proteins placed by automatic annotation (unreviewed entries).

Sub-pathway: sulfite from sulfate
Step 1 of 3: sulfate adenylyltransferase (EC 2.7.7.4); adenylyl-sulfate kinase (EC 2.7.1.25). Genes: cysC (MGMSRv2__0471, V6F048)
  sulfate + ATP + H(+) = adenosine 5'-phosphosulfate + diphosphate [RHEA:18133]
  adenosine 5'-phosphosulfate + ATP = 3'-phosphoadenylyl sulfate + ADP + H(+) [RHEA:24152]
